Urea cycle in Stenotrophomonas daejeonensis

Class: Nitrogen metabolism. Proteins placed by automatic annotation (unreviewed entries).

Sub-pathway: L-ornithine and urea from L-arginine
Step 1 of 1: arginase (EC 3.5.3.1). Genes: ABB34_06285 (A0A0R0DYN3)
  L-arginine + H2O = urea + L-ornithine [RHEA:20569]
